# Coenzyme metabolism > tetrahydrofolate metabolism > p-aminobenzoate biosynthesis

Organism: Saccharum spontaneum
Source: MapMan bin assignment (PLAZA 5.0)

Coenzyme metabolism > tetrahydrofolate metabolism > p-aminobenzoate biosynthesis > aminodeoxychorismate synthase (5):
- Sspon.08G0002250-1A
- Sspon.08G0002250-1P
- Sspon.08G0002250-2C
- Sspon.08G0002250-3D
- Sspon.08G0017920-1B

Coenzyme metabolism > tetrahydrofolate metabolism > p-aminobenzoate biosynthesis > aminodeoxychorismate lyase (11):
- Sspon.03G0025210-1A
- Sspon.03G0025210-1P
- Sspon.03G0025210-2B
- Sspon.03G0025210-3C
- Sspon.03G0025210-4D
- Sspon.04G0012840-1A
- Sspon.04G0012840-1P
- Sspon.04G0012840-2B
- Sspon.04G0012840-3D
- Sspon.07G0025100-1B
- Sspon.07G0025100-2D

Identifier: 7.5.1
Parent bin: Coenzyme metabolism > tetrahydrofolate metabolism
Child terms with annotated genes: Coenzyme metabolism > tetrahydrofolate metabolism > p-aminobenzoate biosynthesis > aminodeoxychorismate synthase (5); Coenzyme metabolism > tetrahydrofolate metabolism > p-aminobenzoate biosynthesis > aminodeoxychorismate lyase (11)
